MapMan bin: Chromatin organisation > histone chaperone activities > FACT histone chaperone complex
Species: Oryza sativa Japonica Group
Database: MapMan bin assignment (MapMan store resource 541)
Identifier: 12.2.2
Parent bin: Chromatin organisation > histone chaperone activities
Child terms with annotated genes: Chromatin organisation > histone chaperone activities > FACT histone chaperone complex > component SPT16 (3); Chromatin organisation > histone chaperone activities > FACT histone chaperone complex > component SSRP (2)

Chromatin organisation > histone chaperone activities > FACT histone chaperone complex > component SPT16 (3):
- LOC4335478 (FACT complex subunit SPT16-like)
- LOC4352155 (FACT complex subunit SPT16-like)
- LOC_Os08g31240

Chromatin organisation > histone chaperone activities > FACT histone chaperone complex > component SSRP (2):
- LOC4337994 (FACT complex subunit SSRP1-B-like)
- LOC4325652 (FACT complex subunit SSRP1-A-like)
